# Cytoskeleton organisation > microfilament network > actin polymerisation > SCAR/WAVE ARP2/3-activating complex > component BRK1

Organism: Saccharum spontaneum
Source: MapMan bin assignment (PLAZA 5.0)

Genes assigned to this bin (3):
- BRICK1
- Sspon.04G0021480-1B
- Sspon.04G0021500-1P

Identifier: 20.2.2.2.3
Parent bin: Cytoskeleton organisation > microfilament network > actin polymerisation > SCAR/WAVE ARP2/3-activating complex
